EMBL GEMs Lentibacillus persicus DSM 22530: Valine, leucine and isoleucine degradation
Organism: Lentibacillus persicus DSM 22530
7 reactions and 9 genes.
The model file names no subsystems; reactions are grouped by the subsystem or pathway that their identifiers have in BiGG, VMH, KEGG or MetaCyc, so a group may be only a fragment of its pathway.

reaction | equation | compartment | EC | gene rule | PMID
ECOAH12: 3-hydroxyacyl-CoA dehydratase (3-hydroxyisobutyryl-CoA) (mitochondria) | H2O + 2-Methylprop-2-enoyl-CoA => (S)-3-Hydroxyisobutyryl-CoA | cytosol | 4.2.1.17 | - | -
ECOAH9ir: 2 Methylprop 2 enoyl CoA  2 Methylbut 2 enoyl CoA | H2O + Trans-2-Methylbut-2-enoyl-CoA <=> (S)-3-Hydroxy-2-methylbutyryl-CoA | cytosol | 4.2.1.17 | WP_090081660.1 or WP_090083260.1 | -
HACD9: 3 hydroxyacyl CoA dehydrogenase  2 Methylacetoacetyl CoA | NAD+ + (S)-3-Hydroxy-2-methylbutyryl-CoA <=> H+ + NADH + 2-Methyl-3-acetoacetyl-CoA | cytosol | 1.1.1.35 | WP_090084806.1 | -
MACCOAT: 2-Methylacetyl-CoA thiolase | CoA + 2-Methyl-3-acetoacetyl-CoA => Acetyl-CoA + Propanoyl-CoA | cytosol | 2.3.1.9 | WP_090084804.1 or WP_090085473.1 | -
OIVD1r: 2-oxoisovalerate dehydrogenase (acylating; 4-methyl-2-oxopentaoate) | 4-Methyl-2-oxopentanoate + CoA + NAD+ => CO2 + NADH + Isovaleryl-CoA | cytosol | 1.2.1.25 | WP_090080810.1 and WP_090080814.1 and WP_090080817.1 and WP_090080823.1 | -
OIVD2: 2-oxoisovalerate dehydrogenase (acylating; 3-methyl-2-oxobutanoate) | 3-Methyl-2-oxobutanoate + CoA + NAD+ => CO2 + NADH + Isobutyryl-CoA | cytosol | 1.2.1.25 | WP_090080810.1 and WP_090080814.1 and WP_090080817.1 and WP_090080823.1 | -
OIVD3: 2-oxoisovalerate dehydrogenase (acylating; 3-methyl-2-oxopentanoate) | (S)-3-Methyl-2-oxopentanoate + CoA + NAD+ => CO2 + NADH + 2-Methylbutanoyl-CoA | cytosol | 1.2.1.25 | WP_090080810.1 and WP_090080814.1 and WP_090080817.1 and WP_090080823.1 | -

Genes: WP_090081660.1, WP_090083260.1, WP_090084806.1, WP_090084804.1, WP_090085473.1, WP_090080810.1, WP_090080814.1, WP_090080817.1, WP_090080823.1